Pathway: Glyoxylate and dicarboxylate metabolism - Leuconostoc carnosum
KEGG pathway lcn00630
Organism: Leuconostoc carnosum (Prokaryotes > Bacteria > Bacilli > Leuconostoc)
Genes are placed on KEGG's reference pathway by orthology. The organism may not use every step.
Class: Metabolism > Carbohydrate metabolism

[Reactions]
* Glyoxylate + L-Glutamate => 2-Oxoglutarate + Glycine. Glycine + 2-Oxoglutarate <=> Glyoxylate + L-Glutamate (R00372, EC 2.6.1.-). Catalysed by 2-aminoadipate transaminase: C270_07680.
* Glyoxylate => Glycine. L-Alanine + Glyoxylate <=> Pyruvate + Glycine (R00369, EC 2.6.1.-). Catalysed by 2-aminoadipate transaminase: C270_07680.
* Glycine => L-Serine. 5,10-Methylenetetrahydrofolate + Glycine + H2O <=> Tetrahydrofolate + L-Serine (R00945, EC 2.1.2.1). Catalysed by glycine hydroxymethyltransferase: glyA (C270_04455).
* Glycine => Ammonia. Glycine + Tetrahydrofolate + NAD+ <=> 5,10-Methylenetetrahydrofolate + Ammonia + CO2 + NADH + H+ (R01221, EC 1.4.1.27). Catalysed by dihydrolipoyl dehydrogenase: C270_05890.
* L-Glutamate => L-Glutamine. ATP + L-Glutamate + Ammonia <=> ADP + Orthophosphate + L-Glutamine (R00253, EC 6.3.1.2). Catalysed by glutamine synthetase: C270_03055.
